L-cysteine biosynthesis in Thermostaphylospora chromogena

Class: Amino-acid biosynthesis. Proteins placed by automatic annotation (unreviewed entries).

Sub-pathway: L-cysteine from L-homocysteine and L-serine
Step 1 of 2: cystathionine beta-synthase (EC 4.2.1.22). Genes: SAMN04489764_0843 (A0A1H1B882)
  L-homocysteine + L-serine = L,L-cystathionine + H2O [RHEA:10112]
